Flavobacterium_frigidarium_S25_bc21__testmultiplegenomes.RAST.fbamodel (TheMEMOLab/SalmonMicrobialGenomeAtlas_SMGA): beta-Alanine metabolism
Organism: Flavobacterium frigidarium
3 reactions and 4 genes.
The model file names no subsystems; reactions are grouped by the subsystem or pathway that their identifiers have in BiGG, VMH, KEGG or MetaCyc, so a group may be only a fragment of its pathway.

- L-Aspartate + H+ => CO2 + beta-Alanine in the cytosol_0. L aspartate 1 carboxy lyase beta alanine forming (EC 4.1.1.11, 4.1.1.15), encoded by Flavobacterium_frigidarium_S25_bc21__testmultiplegenomes.RAST.CDS.1546.
- NADH + 2 H+ + beta-Alanine <=> H2O + NAD + 3-Aminopropanal in the cytosol_0. 3 aminopropanal NAD plus oxidoreductase (EC 1.2.1.-, 1.2.1.19, 1.2.1.3), encoded by Flavobacterium_frigidarium_S25_bc21__testmultiplegenomes.RAST.CDS.541 or Flavobacterium_frigidarium_S25_bc21__testmultiplegenomes.RAST.CDS.1959.
- ATP + beta-Alanine + Pantoate => PPi + AMP + 2 H+ + PAN in the cytosol_0. Pantoate beta alanine ligase AMP forming (EC 6.3.2.1), encoded by Flavobacterium_frigidarium_S25_bc21__testmultiplegenomes.RAST.CDS.1545.